L-histidine biosynthesis in Mycobacterium vicinigordonae

Class: Amino-acid biosynthesis. Proteins placed by automatic annotation (unreviewed entries).

Sub-pathway: L-histidine from 5-phospho-alpha-D-ribose 1-diphosphate
Step 1 of 9: ATP phosphoribosyltransferase (EC 2.4.2.17). Genes: hisG (H0P51_16580, A0A7D6HVN6)
  1-(5-phospho-beta-D-ribosyl)-ATP + diphosphate = 5-phospho-alpha-D-ribose 1-diphosphate + ATP [RHEA:18473]
Step 2 of 9: phosphoribosyl-ATP diphosphatase (EC 3.6.1.31). Genes: hisE (H0P51_16585, A0A7D6I491)
  1-(5-phospho-beta-D-ribosyl)-ATP + H2O = 1-(5-phospho-beta-D-ribosyl)-5'-AMP + diphosphate + H(+) [RHEA:22828]
Step 3 of 9: phosphoribosyl-AMP cyclohydrolase (EC 3.5.4.19); phosphoribosyl-ATP diphosphatase (EC 3.6.1.31). Genes: hisI (H0P51_13010, A0A7D6IBM6)
  1-(5-phospho-beta-D-ribosyl)-5'-AMP + H2O = 1-(5-phospho-beta-D-ribosyl)-5-[(5-phospho-beta-D-ribosylamino)methylideneamino]imidazole-4-carboxamide [RHEA:20049]
  1-(5-phospho-beta-D-ribosyl)-ATP + H2O = 1-(5-phospho-beta-D-ribosyl)-5'-AMP + diphosphate + H(+) [RHEA:22828]
Step 4 of 9: 1-(5-phosphoribosyl)-5-[(5-phosphoribosylamino)methylideneamino]imidazole-4-carboxamide isomerase (EC 5.3.1.16); phosphoribosylanthranilate isomerase (EC 5.3.1.24). Genes: priA (H0P51_12995, A0A7D6I4E5)
  1-(5-phospho-beta-D-ribosyl)-5-[(5-phospho-beta-D-ribosylamino)methylideneamino]imidazole-4-carboxamide = 5-[(5-phospho-1-deoxy-D-ribulos-1-ylimino)methylamino]-1-(5-phospho-beta-D-ribosyl)imidazole-4-carboxamide [RHEA:15469]
  N-(5-phospho-beta-D-ribosyl)anthranilate = 1-(2-carboxyphenylamino)-1-deoxy-D-ribulose 5-phosphate [RHEA:21540]
Step 5 of 9: imidazole glycerol-phosphate synthase (EC 4.3.2.10). Genes: hisF (H0P51_13005, A0A7D6IAC3)
  5-[(5-phospho-1-deoxy-D-ribulos-1-ylimino)methylamino]-1-(5-phospho-beta-D-ribosyl)imidazole-4-carboxamide + L-glutamine = D-erythro-1-(imidazol-4-yl)glycerol 3-phosphate + 5-amino-1-(5-phospho-beta-D-ribosyl)imidazole-4-carboxamide + L-glutamate + H(+) [RHEA:24793]
Step 5 of 9: imidazole glycerol-phosphate synthase (EC 4.3.2.10); glutaminase (EC 3.5.1.2). Genes: hisH (H0P51_12990, A0A7D6HXY6)
  5-[(5-phospho-1-deoxy-D-ribulos-1-ylimino)methylamino]-1-(5-phospho-beta-D-ribosyl)imidazole-4-carboxamide + L-glutamine = D-erythro-1-(imidazol-4-yl)glycerol 3-phosphate + 5-amino-1-(5-phospho-beta-D-ribosyl)imidazole-4-carboxamide + L-glutamate + H(+) [RHEA:24793]
  L-glutamine + H2O = L-glutamate + NH4(+) [RHEA:15889]
Step 6 of 9: imidazoleglycerol-phosphate dehydratase (EC 4.2.1.19). Genes: hisB (H0P51_12985, A0A7D6HX41)
  D-erythro-1-(imidazol-4-yl)glycerol 3-phosphate = 3-(imidazol-4-yl)-2-oxopropyl phosphate + H2O [RHEA:11040]
Step 7 of 9: histidinol-phosphate transaminase (EC 2.6.1.9). Genes: hisC (H0P51_12980, A0A7D6HTN0)
  L-histidinol phosphate + 2-oxoglutarate = 3-(imidazol-4-yl)-2-oxopropyl phosphate + L-glutamate [RHEA:23744]
Step 8 of 9: histidinol-phosphatase (EC 3.1.3.15). Genes: hisN (H0P51_07440, A0A7D6ITX9)
  L-histidinol phosphate + H2O = L-histidinol + phosphate [RHEA:14465]
Step 9 of 9: histidinol dehydrogenase (EC 1.1.1.23). Genes: hisD (H0P51_12975, A0A7D6HYL7)
  L-histidinol + 2 NAD(+) + H2O = L-histidine + 2 NADH + 3 H(+) [RHEA:20641]
